Regulon: Ciclev10005658m.g targets (part 1 of 2)
Species: Citrus clementina
Database: PlantRegMap
Method: promoter scan with the factor's binding motif, no further support

Genes with the motif in their promoter (1878):
Ciclev10000033m.g, Ciclev10000060m.g, Ciclev10000069m.g, Ciclev10000084m.g, Ciclev10000085m.g, Ciclev10000086m.g, Ciclev10000100m.g, Ciclev10000111m.g, Ciclev10000119m.g, Ciclev10000140m.g, Ciclev10000185m.g, Ciclev10000191m.g, Ciclev10000192m.g, Ciclev10000205m.g, Ciclev10000218m.g, Ciclev10000250m.g, Ciclev10000268m.g, Ciclev10000273m.g, Ciclev10000339m.g, Ciclev10000343m.g, Ciclev10000355m.g, Ciclev10000358m.g, Ciclev10000387m.g, Ciclev10000428m.g, Ciclev10000454m.g,
Ciclev10000464m.g, Ciclev10000487m.g, Ciclev10000504m.g, Ciclev10000508m.g, Ciclev10000533m.g, Ciclev10000541m.g, Ciclev10000542m.g, Ciclev10000570m.g, Ciclev10000600m.g, Ciclev10000602m.g, Ciclev10000605m.g, Ciclev10000610m.g, Ciclev10000623m.g, Ciclev10000643m.g, Ciclev10000645m.g, Ciclev10000658m.g, Ciclev10000664m.g, Ciclev10000709m.g, Ciclev10000720m.g, Ciclev10000724m.g, Ciclev10000748m.g, Ciclev10000768m.g, Ciclev10000794m.g, Ciclev10000799m.g, Ciclev10000816m.g,
Ciclev10000839m.g, Ciclev10000841m.g, Ciclev10000848m.g, Ciclev10000875m.g, Ciclev10000878m.g, Ciclev10000889m.g, Ciclev10000894m.g, Ciclev10000897m.g, Ciclev10000921m.g, Ciclev10000931m.g, Ciclev10000939m.g, Ciclev10000940m.g, Ciclev10000947m.g, Ciclev10000949m.g, Ciclev10000991m.g, Ciclev10001000m.g, Ciclev10001005m.g, Ciclev10001042m.g, Ciclev10001058m.g, Ciclev10001070m.g, Ciclev10001095m.g, Ciclev10001100m.g, Ciclev10001106m.g, Ciclev10001115m.g, Ciclev10001116m.g,
Ciclev10001130m.g, Ciclev10001162m.g, Ciclev10001182m.g, Ciclev10001250m.g, Ciclev10001305m.g, Ciclev10001335m.g, Ciclev10001336m.g, Ciclev10001378m.g, Ciclev10001395m.g, Ciclev10001403m.g, Ciclev10001417m.g, Ciclev10001419m.g, Ciclev10001426m.g, Ciclev10001438m.g, Ciclev10001482m.g, Ciclev10001546m.g, Ciclev10001558m.g, Ciclev10001564m.g, Ciclev10001659m.g, Ciclev10001704m.g, Ciclev10001711m.g, Ciclev10001737m.g, Ciclev10001753m.g, Ciclev10001768m.g, Ciclev10001779m.g,
Ciclev10001818m.g, Ciclev10001827m.g, Ciclev10001863m.g, Ciclev10001867m.g, Ciclev10001891m.g, Ciclev10001914m.g, Ciclev10001939m.g, Ciclev10001979m.g, Ciclev10002029m.g, Ciclev10002036m.g, Ciclev10002042m.g, Ciclev10002066m.g, Ciclev10002090m.g, Ciclev10002106m.g, Ciclev10002108m.g, Ciclev10002116m.g, Ciclev10002141m.g, Ciclev10002164m.g, Ciclev10002179m.g, Ciclev10002186m.g, Ciclev10002231m.g, Ciclev10002265m.g, Ciclev10002268m.g, Ciclev10002288m.g, Ciclev10002290m.g,
Ciclev10002311m.g, Ciclev10002314m.g, Ciclev10002322m.g, Ciclev10002350m.g, Ciclev10002355m.g, Ciclev10002360m.g, Ciclev10002415m.g, Ciclev10002430m.g, Ciclev10002433m.g, Ciclev10002450m.g, Ciclev10002552m.g, Ciclev10002574m.g, Ciclev10002608m.g, Ciclev10002708m.g, Ciclev10002727m.g, Ciclev10002739m.g, Ciclev10002747m.g, Ciclev10002753m.g, Ciclev10002770m.g, Ciclev10002827m.g, Ciclev10002850m.g, Ciclev10002874m.g, Ciclev10002903m.g, Ciclev10002910m.g, Ciclev10002943m.g,
Ciclev10002949m.g, Ciclev10003001m.g, Ciclev10003013m.g, Ciclev10003030m.g, Ciclev10003038m.g, Ciclev10003052m.g, Ciclev10003070m.g, Ciclev10003071m.g, Ciclev10003072m.g, Ciclev10003079m.g, Ciclev10003088m.g, Ciclev10003099m.g, Ciclev10003102m.g, Ciclev10003112m.g, Ciclev10003120m.g, Ciclev10003133m.g, Ciclev10003174m.g, Ciclev10003185m.g, Ciclev10003187m.g, Ciclev10003203m.g, Ciclev10003211m.g, Ciclev10003232m.g, Ciclev10003255m.g, Ciclev10003292m.g, Ciclev10003305m.g,
Ciclev10003313m.g, Ciclev10003322m.g, Ciclev10003339m.g, Ciclev10003352m.g, Ciclev10003357m.g, Ciclev10003361m.g, Ciclev10003365m.g, Ciclev10003415m.g, Ciclev10003419m.g, Ciclev10003425m.g, Ciclev10003458m.g, Ciclev10003459m.g, Ciclev10003466m.g, Ciclev10003471m.g, Ciclev10003474m.g, Ciclev10003480m.g, Ciclev10003485m.g, Ciclev10003496m.g, Ciclev10003504m.g, Ciclev10003525m.g, Ciclev10003530m.g, Ciclev10003540m.g, Ciclev10003543m.g, Ciclev10003546m.g, Ciclev10003562m.g,
Ciclev10003576m.g, Ciclev10003586m.g, Ciclev10003616m.g, Ciclev10003624m.g, Ciclev10003625m.g, Ciclev10003641m.g, Ciclev10003643m.g, Ciclev10003653m.g, Ciclev10003666m.g, Ciclev10003672m.g, Ciclev10003687m.g, Ciclev10003688m.g, Ciclev10003690m.g, Ciclev10003693m.g, Ciclev10003702m.g, Ciclev10003704m.g, Ciclev10003714m.g, Ciclev10003719m.g, Ciclev10003744m.g, Ciclev10003764m.g, Ciclev10003776m.g, Ciclev10003780m.g, Ciclev10003799m.g, Ciclev10003815m.g, Ciclev10003821m.g,
Ciclev10003825m.g, Ciclev10003836m.g, Ciclev10003840m.g, Ciclev10003845m.g, Ciclev10003846m.g, Ciclev10003884m.g, Ciclev10003889m.g, Ciclev10003904m.g, Ciclev10003921m.g, Ciclev10003962m.g, Ciclev10003981m.g, Ciclev10003982m.g, Ciclev10003995m.g, Ciclev10003997m.g, Ciclev10004007m.g, Ciclev10004008m.g, Ciclev10004014m.g, Ciclev10004021m.g, Ciclev10004030m.g, Ciclev10004034m.g, Ciclev10004037m.g, Ciclev10004041m.g, Ciclev10004053m.g, Ciclev10004064m.g, Ciclev10004085m.g,
Ciclev10004088m.g, Ciclev10004134m.g, Ciclev10004152m.g, Ciclev10004167m.g, Ciclev10004169m.g, Ciclev10004188m.g, Ciclev10004202m.g, Ciclev10004216m.g, Ciclev10004218m.g, Ciclev10004253m.g, Ciclev10004302m.g, Ciclev10004362m.g, Ciclev10004374m.g, Ciclev10004378m.g, Ciclev10004398m.g, Ciclev10004399m.g, Ciclev10004429m.g, Ciclev10004433m.g, Ciclev10004434m.g, Ciclev10004436m.g, Ciclev10004441m.g, Ciclev10004452m.g, Ciclev10004466m.g, Ciclev10004521m.g, Ciclev10004525m.g,
Ciclev10004533m.g, Ciclev10004535m.g, Ciclev10004549m.g, Ciclev10004550m.g, Ciclev10004566m.g, Ciclev10004586m.g, Ciclev10004590m.g, Ciclev10004603m.g, Ciclev10004604m.g, Ciclev10004615m.g, Ciclev10004621m.g, Ciclev10004634m.g, Ciclev10004647m.g, Ciclev10004685m.g, Ciclev10004689m.g, Ciclev10004702m.g, Ciclev10004753m.g, Ciclev10004755m.g, Ciclev10004760m.g, Ciclev10004764m.g, Ciclev10004776m.g, Ciclev10004783m.g, Ciclev10004807m.g, Ciclev10004809m.g, Ciclev10004821m.g,
Ciclev10004862m.g, Ciclev10004863m.g, Ciclev10004877m.g, Ciclev10004886m.g, Ciclev10004887m.g, Ciclev10004897m.g, Ciclev10004905m.g, Ciclev10004906m.g, Ciclev10004931m.g, Ciclev10004985m.g, Ciclev10005013m.g, Ciclev10005020m.g, Ciclev10005031m.g, Ciclev10005047m.g, Ciclev10005058m.g, Ciclev10005073m.g, Ciclev10005208m.g, Ciclev10005215m.g, Ciclev10005219m.g, Ciclev10005239m.g, Ciclev10005241m.g, Ciclev10005245m.g, Ciclev10005246m.g, Ciclev10005281m.g, Ciclev10005303m.g,
Ciclev10005318m.g, Ciclev10005335m.g, Ciclev10005336m.g, Ciclev10005370m.g, Ciclev10005422m.g, Ciclev10005444m.g, Ciclev10005463m.g, Ciclev10005468m.g, Ciclev10005483m.g, Ciclev10005544m.g, Ciclev10005587m.g, Ciclev10005603m.g, Ciclev10005612m.g, Ciclev10005740m.g, Ciclev10005749m.g, Ciclev10005808m.g, Ciclev10005818m.g, Ciclev10005849m.g, Ciclev10005858m.g, Ciclev10005878m.g, Ciclev10005891m.g, Ciclev10005892m.g, Ciclev10005901m.g, Ciclev10005935m.g, Ciclev10005943m.g,
Ciclev10005978m.g, Ciclev10006039m.g, Ciclev10006075m.g, Ciclev10006081m.g, Ciclev10006094m.g, Ciclev10006099m.g, Ciclev10006105m.g, Ciclev10006110m.g, Ciclev10006137m.g, Ciclev10006145m.g, Ciclev10006241m.g, Ciclev10006256m.g, Ciclev10006345m.g, Ciclev10006356m.g, Ciclev10006361m.g, Ciclev10006412m.g, Ciclev10006416m.g, Ciclev10006444m.g, Ciclev10006450m.g, Ciclev10006471m.g, Ciclev10006480m.g, Ciclev10006501m.g, Ciclev10006504m.g, Ciclev10006514m.g, Ciclev10006516m.g,
Ciclev10006544m.g, Ciclev10006555m.g, Ciclev10006566m.g, Ciclev10006568m.g, Ciclev10006578m.g, Ciclev10006599m.g, Ciclev10006606m.g, Ciclev10006617m.g, Ciclev10006621m.g, Ciclev10006625m.g, Ciclev10006632m.g, Ciclev10006648m.g, Ciclev10006662m.g, Ciclev10006670m.g, Ciclev10006672m.g, Ciclev10006718m.g, Ciclev10006735m.g, Ciclev10006738m.g, Ciclev10006752m.g, Ciclev10006755m.g, Ciclev10006757m.g, Ciclev10006782m.g, Ciclev10006794m.g, Ciclev10006834m.g, Ciclev10006852m.g,
Ciclev10006859m.g, Ciclev10006891m.g, Ciclev10006914m.g, Ciclev10006922m.g, Ciclev10006927m.g, Ciclev10006937m.g, Ciclev10006973m.g, Ciclev10006985m.g, Ciclev10007002m.g, Ciclev10007014m.g, Ciclev10007021m.g, Ciclev10007037m.g, Ciclev10007068m.g, Ciclev10007132m.g, Ciclev10007137m.g, Ciclev10007150m.g, Ciclev10007167m.g, Ciclev10007168m.g, Ciclev10007172m.g, Ciclev10007188m.g, Ciclev10007196m.g, Ciclev10007219m.g, Ciclev10007236m.g, Ciclev10007255m.g, Ciclev10007261m.g,
Ciclev10007340m.g, Ciclev10007350m.g, Ciclev10007356m.g, Ciclev10007357m.g, Ciclev10007368m.g, Ciclev10007377m.g, Ciclev10007383m.g, Ciclev10007398m.g, Ciclev10007418m.g, Ciclev10007423m.g, Ciclev10007456m.g, Ciclev10007466m.g, Ciclev10007467m.g, Ciclev10007491m.g, Ciclev10007505m.g, Ciclev10007507m.g, Ciclev10007518m.g, Ciclev10007588m.g, Ciclev10007597m.g, Ciclev10007604m.g, Ciclev10007625m.g, Ciclev10007648m.g, Ciclev10007654m.g, Ciclev10007669m.g, Ciclev10007698m.g,
Ciclev10007708m.g, Ciclev10007716m.g, Ciclev10007816m.g, Ciclev10007818m.g, Ciclev10007842m.g, Ciclev10007851m.g, Ciclev10007857m.g, Ciclev10007893m.g, Ciclev10007959m.g, Ciclev10007994m.g, Ciclev10007996m.g, Ciclev10008039m.g, Ciclev10008061m.g, Ciclev10008071m.g, Ciclev10008166m.g, Ciclev10008184m.g, Ciclev10008226m.g, Ciclev10008274m.g, Ciclev10008337m.g, Ciclev10008365m.g, Ciclev10008397m.g, Ciclev10008413m.g, Ciclev10008419m.g, Ciclev10008432m.g, Ciclev10008462m.g,
Ciclev10008481m.g, Ciclev10008537m.g, Ciclev10008581m.g, Ciclev10008594m.g, Ciclev10008639m.g, Ciclev10008646m.g, Ciclev10008690m.g, Ciclev10008710m.g, Ciclev10008722m.g, Ciclev10008761m.g, Ciclev10008839m.g, Ciclev10008857m.g, Ciclev10008900m.g, Ciclev10008915m.g, Ciclev10008916m.g, Ciclev10008944m.g, Ciclev10008958m.g, Ciclev10008994m.g, Ciclev10009036m.g, Ciclev10009092m.g, Ciclev10009108m.g, Ciclev10009109m.g, Ciclev10009118m.g, Ciclev10009119m.g, Ciclev10009140m.g,
Ciclev10009166m.g, Ciclev10009243m.g, Ciclev10009250m.g, Ciclev10009260m.g, Ciclev10009264m.g, Ciclev10009275m.g, Ciclev10009295m.g, Ciclev10009301m.g, Ciclev10009323m.g, Ciclev10009324m.g, Ciclev10009394m.g, Ciclev10009421m.g, Ciclev10009435m.g, Ciclev10009480m.g, Ciclev10009497m.g, Ciclev10009500m.g, Ciclev10009585m.g, Ciclev10009624m.g, Ciclev10009635m.g, Ciclev10009663m.g, Ciclev10009673m.g, Ciclev10009699m.g, Ciclev10009709m.g, Ciclev10009764m.g, Ciclev10009783m.g,
Ciclev10009789m.g, Ciclev10009827m.g, Ciclev10009871m.g, Ciclev10009899m.g, Ciclev10009903m.g, Ciclev10009914m.g, Ciclev10009917m.g, Ciclev10009990m.g, Ciclev10009996m.g, Ciclev10010009m.g, Ciclev10010032m.g, Ciclev10010057m.g, Ciclev10010075m.g, Ciclev10010097m.g, Ciclev10010107m.g, Ciclev10010127m.g, Ciclev10010139m.g, Ciclev10010151m.g, Ciclev10010168m.g, Ciclev10010183m.g, Ciclev10010201m.g, Ciclev10010214m.g, Ciclev10010222m.g, Ciclev10010229m.g, Ciclev10010244m.g,
Ciclev10010245m.g, Ciclev10010246m.g, Ciclev10010254m.g, Ciclev10010266m.g, Ciclev10010274m.g, Ciclev10010289m.g, Ciclev10010291m.g, Ciclev10010298m.g, Ciclev10010301m.g, Ciclev10010309m.g, Ciclev10010323m.g, Ciclev10010331m.g, Ciclev10010334m.g, Ciclev10010345m.g, Ciclev10010352m.g, Ciclev10010365m.g, Ciclev10010366m.g, Ciclev10010373m.g, Ciclev10010376m.g, Ciclev10010382m.g, Ciclev10010391m.g, Ciclev10010409m.g, Ciclev10010436m.g, Ciclev10010439m.g, Ciclev10010444m.g,
Ciclev10010478m.g, Ciclev10010480m.g, Ciclev10010485m.g, Ciclev10010497m.g, Ciclev10010512m.g, Ciclev10010520m.g, Ciclev10010522m.g, Ciclev10010573m.g, Ciclev10010574m.g, Ciclev10010578m.g, Ciclev10010587m.g, Ciclev10010593m.g, Ciclev10010595m.g, Ciclev10010608m.g, Ciclev10010612m.g, Ciclev10010617m.g, Ciclev10010620m.g, Ciclev10010629m.g, Ciclev10010644m.g, Ciclev10010647m.g, Ciclev10010652m.g, Ciclev10010680m.g, Ciclev10010719m.g, Ciclev10010734m.g, Ciclev10010745m.g,
Ciclev10010809m.g, Ciclev10010813m.g, Ciclev10010815m.g, Ciclev10010826m.g, Ciclev10010830m.g, Ciclev10010861m.g, Ciclev10010890m.g, Ciclev10010897m.g, Ciclev10010918m.g, Ciclev10010963m.g, Ciclev10010987m.g, Ciclev10011020m.g, Ciclev10011044m.g, Ciclev10011046m.g, Ciclev10011057m.g, Ciclev10011099m.g, Ciclev10011104m.g, Ciclev10011114m.g, Ciclev10011118m.g, Ciclev10011131m.g, Ciclev10011148m.g, Ciclev10011153m.g, Ciclev10011190m.g, Ciclev10011201m.g, Ciclev10011228m.g,
Ciclev10011241m.g, Ciclev10011242m.g, Ciclev10011249m.g, Ciclev10011253m.g, Ciclev10011273m.g, Ciclev10011277m.g, Ciclev10011285m.g, Ciclev10011300m.g, Ciclev10011320m.g, Ciclev10011329m.g, Ciclev10011342m.g, Ciclev10011347m.g, Ciclev10011394m.g, Ciclev10011440m.g, Ciclev10011444m.g, Ciclev10011445m.g, Ciclev10011456m.g, Ciclev10011458m.g, Ciclev10011486m.g, Ciclev10011488m.g, Ciclev10011497m.g, Ciclev10011503m.g, Ciclev10011521m.g, Ciclev10011564m.g, Ciclev10011588m.g,
Ciclev10011647m.g, Ciclev10011696m.g, Ciclev10011730m.g, Ciclev10011733m.g, Ciclev10011776m.g, Ciclev10011779m.g, Ciclev10011798m.g, Ciclev10011813m.g, Ciclev10011822m.g, Ciclev10011876m.g, Ciclev10011938m.g, Ciclev10011945m.g, Ciclev10011968m.g, Ciclev10011989m.g, Ciclev10012021m.g, Ciclev10012059m.g, Ciclev10012060m.g, Ciclev10012072m.g, Ciclev10012140m.g, Ciclev10012167m.g, Ciclev10012199m.g, Ciclev10012219m.g, Ciclev10012247m.g, Ciclev10012260m.g, Ciclev10012274m.g,
Ciclev10012300m.g, Ciclev10012318m.g, Ciclev10012332m.g, Ciclev10012395m.g, Ciclev10012432m.g, Ciclev10012448m.g, Ciclev10012455m.g, Ciclev10012479m.g, Ciclev10012495m.g, Ciclev10012505m.g, Ciclev10012610m.g, Ciclev10012618m.g, Ciclev10012623m.g, Ciclev10012640m.g, Ciclev10012656m.g, Ciclev10012677m.g, Ciclev10012705m.g, Ciclev10012757m.g, Ciclev10012771m.g, Ciclev10012788m.g, Ciclev10012835m.g, Ciclev10012837m.g, Ciclev10012855m.g, Ciclev10012882m.g, Ciclev10012900m.g,
Ciclev10012906m.g, Ciclev10012908m.g, Ciclev10012941m.g, Ciclev10012964m.g, Ciclev10013013m.g, Ciclev10013103m.g, Ciclev10013107m.g, Ciclev10013138m.g, Ciclev10013172m.g, Ciclev10013193m.g, Ciclev10013210m.g, Ciclev10013224m.g, Ciclev10013242m.g, Ciclev10013252m.g, Ciclev10013274m.g, Ciclev10013292m.g, Ciclev10013300m.g, Ciclev10013312m.g, Ciclev10013314m.g, Ciclev10013319m.g, Ciclev10013323m.g, Ciclev10013340m.g, Ciclev10013342m.g, Ciclev10013395m.g, Ciclev10013396m.g,
Ciclev10013397m.g, Ciclev10013406m.g, Ciclev10013407m.g, Ciclev10013408m.g, Ciclev10013425m.g, Ciclev10013433m.g, Ciclev10013458m.g, Ciclev10013474m.g, Ciclev10013479m.g, Ciclev10013503m.g, Ciclev10013509m.g, Ciclev10013528m.g, Ciclev10013551m.g, Ciclev10013556m.g, Ciclev10013561m.g, Ciclev10013568m.g, Ciclev10013576m.g, Ciclev10013577m.g, Ciclev10013583m.g, Ciclev10013596m.g, Ciclev10013602m.g, Ciclev10013610m.g, Ciclev10013619m.g, Ciclev10013657m.g, Ciclev10013660m.g,
Ciclev10013695m.g, Ciclev10013714m.g, Ciclev10013726m.g, Ciclev10013733m.g, Ciclev10013740m.g, Ciclev10013746m.g, Ciclev10013751m.g, Ciclev10013756m.g, Ciclev10013795m.g, Ciclev10013800m.g, Ciclev10013824m.g, Ciclev10013827m.g, Ciclev10013845m.g, Ciclev10013851m.g, Ciclev10013854m.g, Ciclev10013886m.g, Ciclev10013896m.g, Ciclev10013933m.g, Ciclev10013934m.g, Ciclev10013944m.g, Ciclev10013957m.g, Ciclev10013961m.g, Ciclev10013968m.g, Ciclev10013990m.g, Ciclev10014016m.g,
Ciclev10014018m.g, Ciclev10014023m.g, Ciclev10014073m.g, Ciclev10014079m.g, Ciclev10014085m.g, Ciclev10014094m.g, Ciclev10014111m.g, Ciclev10014120m.g, Ciclev10014172m.g, Ciclev10014178m.g, Ciclev10014232m.g, Ciclev10014270m.g, Ciclev10014287m.g, Ciclev10014330m.g, Ciclev10014336m.g, Ciclev10014357m.g, Ciclev10014380m.g, Ciclev10014434m.g, Ciclev10014450m.g, Ciclev10014454m.g, Ciclev10014459m.g, Ciclev10014467m.g, Ciclev10014481m.g, Ciclev10014501m.g, Ciclev10014514m.g,
Ciclev10014519m.g, Ciclev10014520m.g, Ciclev10014529m.g, Ciclev10014540m.g, Ciclev10014573m.g, Ciclev10014600m.g, Ciclev10014617m.g, Ciclev10014636m.g, Ciclev10014664m.g, Ciclev10014684m.g, Ciclev10014693m.g, Ciclev10014764m.g, Ciclev10014775m.g, Ciclev10014776m.g, Ciclev10014844m.g, Ciclev10014854m.g, Ciclev10014878m.g, Ciclev10014881m.g, Ciclev10014913m.g, Ciclev10014944m.g, Ciclev10014958m.g, Ciclev10014962m.g, Ciclev10014973m.g, Ciclev10014980m.g, Ciclev10014986m.g,
Ciclev10014992m.g, Ciclev10014994m.g, Ciclev10014999m.g, Ciclev10015005m.g, Ciclev10015015m.g, Ciclev10015029m.g, Ciclev10015036m.g, Ciclev10015039m.g, Ciclev10015043m.g, Ciclev10015079m.g, Ciclev10015093m.g, Ciclev10015168m.g, Ciclev10015184m.g, Ciclev10015233m.g, Ciclev10015243m.g, Ciclev10015299m.g, Ciclev10015314m.g, Ciclev10015321m.g, Ciclev10015323m.g, Ciclev10015355m.g, Ciclev10015358m.g, Ciclev10015369m.g, Ciclev10015379m.g, Ciclev10015394m.g, Ciclev10015399m.g,
Ciclev10015437m.g, Ciclev10015455m.g, Ciclev10015465m.g, Ciclev10015469m.g, Ciclev10015497m.g, Ciclev10015499m.g, Ciclev10015510m.g, Ciclev10015576m.g, Ciclev10015580m.g, Ciclev10015596m.g, Ciclev10015612m.g, Ciclev10015639m.g, Ciclev10015649m.g, Ciclev10015727m.g, Ciclev10015728m.g, Ciclev10015747m.g, Ciclev10015769m.g, Ciclev10015782m.g, Ciclev10015783m.g, Ciclev10015837m.g, Ciclev10015841m.g, Ciclev10015876m.g, Ciclev10015947m.g, Ciclev10015984m.g, Ciclev10016010m.g,
Ciclev10016109m.g, Ciclev10016114m.g, Ciclev10016126m.g, Ciclev10016151m.g, Ciclev10016173m.g, Ciclev10016179m.g, Ciclev10016219m.g, Ciclev10016236m.g, Ciclev10016247m.g, Ciclev10016274m.g, Ciclev10016302m.g, Ciclev10016312m.g, Ciclev10016341m.g, Ciclev10016436m.g, Ciclev10016456m.g, Ciclev10016493m.g, Ciclev10016511m.g, Ciclev10016536m.g, Ciclev10016587m.g, Ciclev10016636m.g, Ciclev10016641m.g, Ciclev10016646m.g, Ciclev10016684m.g, Ciclev10016709m.g, Ciclev10016724m.g,
Ciclev10016738m.g, Ciclev10016752m.g, Ciclev10016755m.g, Ciclev10016810m.g, Ciclev10016873m.g, Ciclev10016875m.g, Ciclev10016883m.g, Ciclev10016919m.g, Ciclev10016941m.g, Ciclev10016942m.g, Ciclev10016954m.g, Ciclev10016958m.g, Ciclev10016988m.g, Ciclev10017044m.g, Ciclev10017076m.g, Ciclev10017082m.g, Ciclev10017084m.g, Ciclev10017086m.g, Ciclev10017125m.g, Ciclev10017155m.g, Ciclev10017188m.g, Ciclev10017210m.g, Ciclev10017221m.g, Ciclev10017227m.g, Ciclev10017236m.g,
Ciclev10017259m.g, Ciclev10017273m.g, Ciclev10017288m.g, Ciclev10017343m.g, Ciclev10017345m.g, Ciclev10017351m.g, Ciclev10017360m.g, Ciclev10017367m.g, Ciclev10017384m.g, Ciclev10017418m.g, Ciclev10017437m.g, Ciclev10017445m.g, Ciclev10017451m.g, Ciclev10017455m.g, Ciclev10017462m.g, Ciclev10017464m.g, Ciclev10017466m.g, Ciclev10017472m.g, Ciclev10017477m.g, Ciclev10017480m.g, Ciclev10017481m.g, Ciclev10017493m.g, Ciclev10017523m.g, Ciclev10017527m.g, Ciclev10017539m.g
